CTP biosynthesis via de novo pathway in Paucilactobacillus vaccinostercus DSM 20634

Class: Pyrimidine metabolism. Proteins placed by automatic annotation (unreviewed entries).

Sub-pathway: UDP from UMP (UMPK route)
Step 1 of 1: UMP kinase (EC 2.7.4.22). Genes: pyrH (FC26_GL002025, A0A0R2AH84)
  UMP + ATP = UDP + ADP [RHEA:24400]

Sub-pathway: CTP from UDP
Step 2 of 2: CTP synthase (glutamine hydrolyzing) (EC 6.3.4.2). Genes: pyrG (FC26_GL001206, A0A0R2A6S9)
  UTP + L-glutamine + ATP + H2O = CTP + L-glutamate + ADP + phosphate + 2 H(+) [RHEA:26426]
  UTP + NH4(+) + ATP = CTP + ADP + phosphate + 2 H(+) [RHEA:16597]
  L-glutamine + H2O = L-glutamate + NH4(+) [RHEA:15889]
